Fatty acid beta-oxidation in Alkalimonas amylolytica

Class: Lipid metabolism. Proteins placed by automatic annotation (unreviewed entries).

Member: enoyl-CoA hydratase (EC 4.2.1.17); 3-hydroxyacyl-CoA dehydrogenase (EC 1.1.1.35); 3-hydroxybutyryl-CoA epimerase (EC 5.1.2.3). Genes: fadJ (SAMN04488051_10448, A0A1H4C9R5)
  a (3S)-3-hydroxyacyl-CoA = a (2E)-enoyl-CoA + H2O [RHEA:16105]
  a (3S)-3-hydroxyacyl-CoA + NAD(+) = a 3-oxoacyl-CoA + NADH + H(+) [RHEA:22432]
  a 4-saturated-(3S)-3-hydroxyacyl-CoA = a (3E)-enoyl-CoA + H2O [RHEA:20724]
  (3S)-3-hydroxybutanoyl-CoA = (3R)-3-hydroxybutanoyl-CoA [RHEA:21760]
Member: long-chain-acyl-CoA dehydrogenase (EC 1.3.8.8); medium-chain acyl-CoA dehydrogenase (EC 1.3.8.7). Genes: SAMN04488051_103148 (A0A1H4B2A0), SAMN04488051_103313 (A0A1H4BF35)
  a long-chain 2,3-saturated fatty acyl-CoA + oxidized [electron-transfer flavoprotein] + H(+) = a long-chain (2E)-enoyl-CoA + reduced [electron-transfer flavoprotein] [RHEA:17721]
  a medium-chain 2,3-saturated fatty acyl-CoA + oxidized [electron-transfer flavoprotein] + H(+) = a medium-chain (2E)-enoyl-CoA + reduced [electron-transfer flavoprotein] [RHEA:14477]
Member: acetyl-CoA C-acyltransferase (EC 2.3.1.16). Genes: fadI (SAMN04488051_10449, A0A1H4C9T1), fadA (SAMN04488051_10524, A0A1H4D1B0)
  an acyl-CoA + acetyl-CoA = a 3-oxoacyl-CoA + CoA [RHEA:21564]
Member: 3-hydroxyacyl-CoA dehydrogenase (EC 1.1.1.35). Genes: SAMN04488051_10523 (A0A1H4D1L3)
  a (3S)-3-hydroxyacyl-CoA + NAD(+) = a 3-oxoacyl-CoA + NADH + H(+) [RHEA:22432]
